Porphyrin metabolism - Micromonas commoda
KEGG pathway mis00860
Organism: Micromonas commoda (Eukaryotes > Plants > Green algae > Mamiellophyceae)
The steps and any description are KEGG's general ones. This genome's genes are matched to them by orthology.
Class: Metabolism > Metabolism of cofactors and vitamins

Porphyrins are a group of chemical compounds with the backbone ring structure consisting of four linked pyrrole units. Metal complexes of porphyrins, as well as those of corrinoids with the one-carbon shorter ring structure, play important biological roles. They include iron-containing heme, magnesium-containing chlorophyll, nickel-containing coenzyme F430 and cobalt-containing cobamide (such as vitamin B12 coenzyme) as shown in this map.

Heme biosynthesis, plants and bacteria, glutamate => heme (module M00121, complete in this genome):
1) L-Glutamate => L-Glutamyl-tRNA(Glu). tRNA(Glu) + L-Glutamate + ATP <=> L-Glutamyl-tRNA(Glu) + Diphosphate + AMP (R05578, EC 6.1.1.17). Catalysed by glutamyl-tRNA synthetase: MICPUN_93354.
2) L-Glutamyl-tRNA(Glu) => (S)-4-Amino-5-oxopentanoate. L-Glutamyl-tRNA(Glu) + NADPH + H+ <=> (S)-4-Amino-5-oxopentanoate + tRNA(Glu) + NADP+ (R04109, EC 1.2.1.70). Catalysed by glutamyl-tRNA reductase: HEMA (MICPUN_62986).
3) (S)-4-Amino-5-oxopentanoate => 5-Aminolevulinate. 5-Aminolevulinate <=> (S)-4-Amino-5-oxopentanoate (R02272, EC 5.4.3.8). Catalysed by glutamate-1-semialdehyde 2,1-aminomutase: HEML (MICPUN_61667).
4) 5-Aminolevulinate => Porphobilinogen. 2 5-Aminolevulinate <=> Porphobilinogen + 2 H2O (R00036, EC 4.2.1.24). Catalysed by porphobilinogen synthase: HEMB (MICPUN_93011).
5) Porphobilinogen => Hydroxymethylbilane. 4 Porphobilinogen + H2O <=> Hydroxymethylbilane + 4 Ammonia (R00084, EC 2.5.1.61). Catalysed by hydroxymethylbilane synthase: HMBS (MICPUN_78011).
6) Hydroxymethylbilane => Uroporphyrinogen III. Hydroxymethylbilane <=> Uroporphyrinogen III + H2O (R03165, EC 4.2.1.75). Catalysed by uroporphyrinogen-III synthase: HEMD (MICPUN_60121).
7) Uroporphyrinogen III => Coproporphyrinogen III. Uroporphyrinogen III <=> Coproporphyrinogen III + 4 CO2 (R03197, EC 4.1.1.37). Catalysed by uroporphyrinogen decarboxylase: HEME2 (MICPUN_104963), HEME4 (MICPUN_54920), HEME1 (MICPUN_96206).
8) Coproporphyrinogen III => Protoporphyrinogen IX. Coproporphyrinogen III + Oxygen <=> Protoporphyrinogen IX + 2 CO2 + 2 H2O (R03220, EC 1.3.3.3). Catalysed by coproporphyrinogen III oxidase: HEMF (MICPUN_104790), MICPUN_80311.
9) Protoporphyrinogen IX => Protoporphyrin. Protoporphyrinogen IX + 3 Oxygen <=> Protoporphyrin + 3 Hydrogen peroxide (R03222, EC 1.3.3.4). Catalysed by protoporphyrinogen/coproporphyrinogen III oxidase: HEMG (MICPUN_60613).
10) Protoporphyrin => Heme. Protoporphyrin + Fe2+ <=> Heme + 2 H+ (R00310, EC 4.98.1.1). Catalysed by protoporphyrin/coproporphyrin ferrochelatase: HEMH (MICPUN_96687).

Heme biosynthesis, bacteria, glutamyl-tRNA => coproporphyrin III => heme (module M00926, partly present):
1) L-Glutamyl-tRNA(Glu) => (S)-4-Amino-5-oxopentanoate. Reaction R04109 (HEMA), as in step 2 of module M00121.
2) (S)-4-Amino-5-oxopentanoate => 5-Aminolevulinate. Reaction R02272 (HEML), as in step 3 of module M00121.
3) 5-Aminolevulinate => Porphobilinogen. Reaction R00036 (HEMB), as in step 4 of module M00121.
4) Porphobilinogen => Hydroxymethylbilane. Reaction R00084 (HMBS), as in step 5 of module M00121.
5) Hydroxymethylbilane => Uroporphyrinogen III. Reaction R03165 (HEMD), as in step 6 of module M00121.
6) Uroporphyrinogen III => Coproporphyrinogen III. Reaction R03197 (HEME2, HEME4, HEME1), as in step 7 of module M00121.
7) Coproporphyrinogen III => Coproporphyrin III. Coproporphyrinogen III + 3 Oxygen <=> Coproporphyrin III + 3 Hydrogen peroxide (R04178, EC 1.3.3.15). Catalysed by protoporphyrinogen/coproporphyrinogen III oxidase: HEMG.
8) Coproporphyrin III => Fe-coproporphyrin III. Fe-coproporphyrin III + 2 H+ <=> Coproporphyrin III + Fe2+ (R11329, EC 4.99.1.9). Catalysed by protoporphyrin/coproporphyrin ferrochelatase: HEMH.
9) Fe-coproporphyrin III => Heme. Reaction R11522. No gene is listed for this step.

Siroheme biosynthesis, glutamyl-tRNA => siroheme (module M00846, partly present):
1) L-Glutamyl-tRNA(Glu) => (S)-4-Amino-5-oxopentanoate. Reaction R04109 (HEMA), as in step 2 of module M00121.
2) (S)-4-Amino-5-oxopentanoate => 5-Aminolevulinate. Reaction R02272 (HEML), as in step 3 of module M00121.
3) 5-Aminolevulinate => Porphobilinogen. Reaction R00036 (HEMB), as in step 4 of module M00121.
4) Porphobilinogen => Hydroxymethylbilane. Reaction R00084 (HMBS), as in step 5 of module M00121.
5) Hydroxymethylbilane => Uroporphyrinogen III. Reaction R03165 (HEMD), as in step 6 of module M00121.
6) Uroporphyrinogen III => Precorrin 2. 2 S-Adenosyl-L-methionine + Uroporphyrinogen III <=> 2 S-Adenosyl-L-homocysteine + Precorrin 2 (R03194, EC 2.1.1.107). Catalysed by uroporphyrin-III C-methyltransferase: UPM1 (MICPUN_87830).
7) Precorrin 2 => Sirohydrochlorin. Reaction R03947. No gene is listed for this step.
8) Sirohydrochlorin => Siroheme. Siroheme + 2 H+ <=> Fe2+ + Sirohydrochlorin (R02864, EC 4.99.1.4). Catalysed by sirohydrochlorin ferrochelatase: MICPUN_73025.

Further reactions:
Cob(II)yrinate a,c diamide => Adenosyl cobyrinate a,c diamide. 2 ATP + 2 Cob(II)yrinate a,c diamide + [Reduced NADPH---hemoprotein reductase] <=> 2 Triphosphate + 2 Adenosyl cobyrinate a,c diamide + [Oxidized NADPH---hemoprotein reductase] (R12184, EC 2.5.1.17). Catalysed by cob(I)alamin adenosyltransferase: MICPUN_103853.
Cob(I)yrinate a,c diamide => Adenosyl cobyrinate a,c diamide. Cob(I)yrinate a,c diamide + ATP <=> Adenosyl cobyrinate a,c diamide + Triphosphate (R05220, EC 2.5.1.17). Catalysed by cob(I)alamin adenosyltransferase: MICPUN_103853.
Uroporphyrinogen I => Coproporphyrinogen I. Uroporphyrinogen I <=> Coproporphyrinogen I + 4 CO2 (R04972, EC 4.1.1.37). Catalysed by uroporphyrinogen decarboxylase: HEME2, HEME4, HEME1.
Protoporphyrin => Magnesium protoporphyrin. ATP + Protoporphyrin + Magnesium cation + H2O <=> ADP + Orthophosphate + Magnesium protoporphyrin + 2 H+ (R03877, EC 6.6.1.1). Catalysed by magnesium chelatase subunit H: CHLH1 (MICPUN_104801), CHLH2 (MICPUN_58266); magnesium chelatase subunit D: MICPUN_62064, MICPUN_82623; magnesium chelatase subunit I: CHLL2 (MICPUN_105016), CHLI (MICPUN_107341).
Magnesium protoporphyrin => Magnesium protoporphyrin monomethyl ester. S-Adenosyl-L-methionine + Magnesium protoporphyrin <=> S-Adenosyl-L-homocysteine + Magnesium protoporphyrin monomethyl ester (R04237, EC 2.1.1.11). Catalysed by magnesium-protoporphyrin O-methyltransferase: CHLM (MICPUN_96236).
Magnesium protoporphyrin monomethyl ester => 13(1)-Hydroxy-magnesium-protoporphyrin IX 13-monomethyl ester. Magnesium protoporphyrin monomethyl ester + NADPH + H+ + Oxygen <=> 13(1)-Hydroxy-magnesium-protoporphyrin IX 13-monomethyl ester + NADP+ + H2O (R06265, EC 1.14.13.81). Catalysed by magnesium-protoporphyrin IX monomethyl ester (oxidative) cyclase: MICPUN_107081.
13(1)-Hydroxy-magnesium-protoporphyrin IX 13-monomethyl ester => 13(1)-Oxo-magnesium-protoporphyrin IX 13-monomethyl ester. 13(1)-Hydroxy-magnesium-protoporphyrin IX 13-monomethyl ester + NADPH + H+ + Oxygen <=> 13(1)-Oxo-magnesium-protoporphyrin IX 13-monomethyl ester + NADP+ + 2 H2O (R06266, EC 1.14.13.81). Catalysed by magnesium-protoporphyrin IX monomethyl ester (oxidative) cyclase: MICPUN_107081.
13(1)-Oxo-magnesium-protoporphyrin IX 13-monomethyl ester => Divinylprotochlorophyllide. 13(1)-Oxo-magnesium-protoporphyrin IX 13-monomethyl ester + NADPH + H+ + Oxygen <=> Divinylprotochlorophyllide + NADP+ + 2 H2O (R06267, EC 1.14.13.81). Catalysed by magnesium-protoporphyrin IX monomethyl ester (oxidative) cyclase: MICPUN_107081.
Protochlorophyllide => Chlorophyllide. Chlorophyllide + NADP+ <=> Protochlorophyllide + NADPH + H+ (R03845, EC 1.3.1.33). Catalysed by protochlorophyllide reductase: PORA (MICPUN_93411), PORC (MICPUN_96428).
Chlorophyllide => Chlorophyll a. Chlorophyllide + Phytyl diphosphate <=> Chlorophyll a + Diphosphate (R06284, EC 2.5.1.62). Catalysed by chlorophyll/bacteriochlorophyll a synthase: CHLG (MICPUN_59614).
Chlorophyllide => 7(1)-Hydroxychlorophyllide a. Chlorophyllide + Oxygen + NADPH + H+ <=> 7(1)-Hydroxychlorophyllide a + H2O + NADP+ (R08203, EC 1.14.13.122). Catalysed by chlorophyllide a oxygenase: CAO2 (MICPUN_104843), CAO1 (MICPUN_56065).
7(1)-Hydroxychlorophyllide a => Chlorophyllide b. 7(1)-Hydroxychlorophyllide a + Oxygen + NADPH + H+ <=> Chlorophyllide b + 2 H2O + NADP+ (R08204, EC 1.14.13.122). Catalysed by chlorophyllide a oxygenase: CAO2, CAO1.
Chlorophyllide b => 7(1)-Hydroxychlorophyllide a. 7(1)-Hydroxychlorophyllide a + NAD+ <=> Chlorophyllide b + NADH + H+ (R08914, EC 1.1.1.294). Catalysed by chlorophyll(ide) b reductase: MICPUN_85939.
Chlorophyllide => Pheophorbide a. Chlorophyllide + 2 H+ <=> Pheophorbide a + Magnesium cation (R09033, EC 4.99.1.10). Catalysed by magnesium dechelatase: MICPUN_101002.
Bacteriochlorophyllide b => Geranylgeranyl bacteriochlorophyllide b. Bacteriochlorophyllide b + Geranylgeranyl diphosphate <=> Geranylgeranyl bacteriochlorophyllide b + Diphosphate (R11517, EC 2.5.1.133). Catalysed by chlorophyll/bacteriochlorophyll a synthase: CHLG.
Geranylgeranyl bacteriochlorophyllide b => Bacteriochlorophyll b. Geranylgeranyl bacteriochlorophyllide b + 3 NADPH + 3 H+ <=> Bacteriochlorophyll b + 3 NADP+ (R11518, EC 1.3.1.111). Catalysed by geranylgeranyl diphosphate/geranylgeranyl-bacteriochlorophyllide a reductase: MICPUN_91628.
Bacteriochlorophyllide a => Geranylgeranyl bacteriochlorophyllide a. Geranylgeranyl diphosphate + Bacteriochlorophyllide a <=> Geranylgeranyl bacteriochlorophyllide a + Diphosphate (R11514, EC 2.5.1.133). Catalysed by chlorophyll/bacteriochlorophyll a synthase: CHLG.
Geranylgeranyl bacteriochlorophyllide a => Bacteriochlorophyll a. Bacteriochlorophyll a + 3 NADP+ <=> Geranylgeranyl bacteriochlorophyllide a + 3 NADPH + 3 H+ (R11226, EC 1.3.1.111). Catalysed by geranylgeranyl diphosphate/geranylgeranyl-bacteriochlorophyllide a reductase: MICPUN_91628.
Chlorophyllide b => 7(1)-Hydroxychlorophyllide a. 7(1)-Hydroxychlorophyllide a + NADP+ <=> Chlorophyllide b + NADPH + H+ (R08915, EC 1.1.1.294). Catalysed by chlorophyll(ide) b reductase: MICPUN_85939.
Chlorophyllide b => Chlorophyll b. Chlorophyllide b + Phytyl diphosphate <=> Chlorophyll b + Diphosphate (R09067, EC 2.5.1.62). Catalysed by chlorophyll/bacteriochlorophyll a synthase: CHLG.
Chlorophyll b => 7(1)-Hydroxychlorophyll a. 7(1)-Hydroxychlorophyll a + NAD+ <=> Chlorophyll b + NADH + H+ (R09069, EC 1.1.1.294). Catalysed by chlorophyll(ide) b reductase: MICPUN_85939.
7(1)-Hydroxychlorophyll a => Chlorophyll a. 7(1)-Hydroxychlorophyll a + 2 Reduced ferredoxin + 2 H+ <=> Chlorophyll a + 2 Oxidized ferredoxin + H2O (R09071, EC 1.17.7.2). Catalysed by 7-hydroxymethyl chlorophyll a reductase: MICPUN_59760.
Chlorophyll a => Pheophytin a. Chlorophyll a + 2 H+ <=> Pheophytin a + Magnesium cation (R08584, EC 4.99.1.10). Catalysed by magnesium dechelatase: MICPUN_101002.
Chlorophyll b => 7(1)-Hydroxychlorophyll a. 7(1)-Hydroxychlorophyll a + NADP+ <=> Chlorophyll b + NADPH + H+ (R09070, EC 1.1.1.294). Catalysed by chlorophyll(ide) b reductase: MICPUN_85939.
Divinylprotochlorophyllide => Divinyl chlorophyllide a. Divinyl chlorophyllide a + NADP+ <=> Divinylprotochlorophyllide + NADPH + H+ (R06286, EC 1.3.1.33). Catalysed by protochlorophyllide reductase: PORA, PORC.
Divinyl chlorophyllide a => Chlorophyllide. Divinyl chlorophyllide a + NADPH + H+ <=> Chlorophyllide + NADP+ (R06272, EC 1.3.1.75). Catalysed by divinyl chlorophyllide a 8-vinyl-reductase: DVR (MICPUN_62770).
Divinylprotochlorophyllide => Protochlorophyllide. Divinylprotochlorophyllide + NADPH + H+ <=> Protochlorophyllide + NADP+ (R06896, EC 1.3.1.75). Catalysed by divinyl chlorophyllide a 8-vinyl-reductase: DVR.
Fe2+ => Fe3+. Oxygen + 4 Fe2+ + 4 H+ <=> 4 Fe3+ + 2 H2O (R00078, EC 1.16.3.1). Catalysed by ferritin heavy chain: FTN (MICPUN_96750); frataxin: FRA (MICPUN_107399).
Heme => Cytochrome c. Cytochrome c <=> Apocytochrome c + Heme (R02480, EC 4.4.1.17). Catalysed by cytochrome c heme-lyase: MICPUN_76259, MICPUN_76264.
Heme => Heme O. Heme + H2O + trans,trans-Farnesyl diphosphate <=> Heme O + Diphosphate (R07411, EC 2.5.1.141). Catalysed by heme o synthase: MICPUN_68841.
Heme O => Heme A. Heme O + H2O + 2 Acceptor <=> Heme A + 2 Reduced acceptor (R07412, EC 1.17.99.9). Catalysed by heme a synthase: MICPUN_80958.
Heme => Biliverdin + Fe2+. Heme + 6 Reduced ferredoxin + 3 Oxygen + 6 H+ <=> Biliverdin + Fe2+ + CO + 6 Oxidized ferredoxin + 3 H2O (R11579, EC 1.14.15.20). Catalysed by heme oxygenase (biliverdin-producing, ferredoxin): HY1 (MICPUN_108005).
Cob(I)alamin => Cobamide coenzyme. ATP + Cob(I)alamin <=> Triphosphate + Cobamide coenzyme (R01492, EC 2.5.1.17). Catalysed by cob(I)alamin adenosyltransferase: MICPUN_103853.
Cobinamide => Adenosyl cobinamide. ATP + Cobinamide <=> Triphosphate + Adenosyl cobinamide (R07268, EC 2.5.1.17). Catalysed by cob(I)alamin adenosyltransferase: MICPUN_103853.

Compounds on the reference map, across all species:
L-Glutamate; Heme; Glycine; L-Threonine; Cobamide coenzyme; 5-Aminolevulinate; Bilirubin; Biliverdin; Cytochrome c; Cob(II)alamin; Siroheme; Cob(I)alamin; Porphobilinogen; Aquacob(III)alamin; Hydroxymethylbilane; Uroporphyrinogen III; Protoporphyrinogen IX; Hemoglobin; Chlorophyllide; Protoporphyrin; Precorrin 2; Uroporphyrin III; 4,5-Dioxopentanoate; Cyanocobalamin; Protochlorophyllide; L-Glutamyl-tRNA(Glu); Transferrin[Fe(II)]2; Dimethylbenzimidazole; Transferrin[Fe(III)]2; (R)-1-Aminopropan-2-ol; Coproporphyrinogen III; Aminoimidazole ribotide; Magnesium protoporphyrin; (S)-4-Amino-5-oxopentanoate; D-1-Aminopropan-2-ol O-phosphate; Magnesium protoporphyrin monomethyl ester; N1-(5-Phospho-alpha-D-ribosyl)-5,6-dimethylbenzimidazole; Chlorophyll a; Chlorophyll b; Uroporphyrinogen I; Uroporphyrin I; Coproporphyrinogen I; Coproporphyrin I; Coproporphyrin III; Precorrin 3A; Cobyrinate; Cobinamide; alpha-Ribazole; Coenzyme F430; Sirohydrochlorin; Apoferritin; Apotransferrin; Oxyhemoglobin; Myoglobin; Cytochrome a; Catalase; Peroxidase; (3Z)-Phycocyanobilin; Bilirubin beta-diglucuronide; L-Urobilinogen; I-Urobilinogen; D-Urobilinogen; L-Urobilin; Urobilin; D-Urobilin; Pheophytin a; Bacteriopheophytin; (3Z)-Phycoerythrobilin; (3Z)-Phytochromobilin; Precorrin 6Y; Precorrin 6X; Hydrogenobyrinate; Precorrin 3B; Precorrin 4; Precorrin 8X; Precorrin 5; Hydrogenobyrinate a,c diamide; Cob(II)yrinate a,c diamide; Cob(I)yrinate a,c diamide; Adenosyl cobyrinate a,c diamide; Adenosyl cobyrinate hexaamide; Adenosyl cobinamide; Adenosyl cobinamide phosphate; Adenosine-GDP-cobinamide; Bacteriochlorophyll a; Bacteriochlorophyll b; Cobalt-sirohydrochlorin; Cobalt-precorrin 4; Cobalt-precorrin 6; Cobalt-dihydro-precorrin 6; Cobalt-precorrin 8; 15,16-Dihydrobiliverdin; 13(1)-Hydroxy-magnesium-protoporphyrin IX 13-monomethyl ester; 13(1)-Oxo-magnesium-protoporphyrin IX 13-monomethyl ester; Divinylprotochlorophyllide; Divinyl chlorophyllide a; Divinylchlorophyll a; Zn-Bacteriochlorophyll a; L-Threonine O-3-phosphate; Fe2+; Fe3+; Heme A; Heme O; Cobalt-precorrin 5A; Cobalt-precorrin 5B; Cobalt-precorrin 7; 7(1)-Hydroxychlorophyllide a; Chlorophyllide b; Cobalt-factor III; Pheophorbide a; Red chlorophyll catabolite; Pyropheophorbide a; Primary fluorescent chlorophyll catabolite; 7(1)-Hydroxychlorophyll a; 3-Vinylbacteriochlorophyllide a; 3-Hydroxyethylbacteriochlorophyllide a; 3-Hydroxyethylchlorophyllide a; Bacteriochlorophyllide a; Bacteriochlorophyllide b; 8-Ethyl-12-methyl-3-vinylbacteriochlorophyllide d; Bacteriochlorophyllide d; Bacteriochlorophyllide c; Bacteriochlorophyll d; Bacteriochlorophyll c; Ferritin; 5-Oxo-delta-bilirubin; Geranylgeranyl bacteriochlorophyllide a; Fe-coproporphyrin III; 8,12-Diethyl-3-vinylbacteriochlorophyllide d; 12-Ethyl-8-propyl-3-vinylbacteriochlorophyllide d; 12-Ethyl-8-isobutyl-3-vinylbacteriochlorophyllide d; 8-Ethyl-12-methylbacteriochlorophyllide d; 8,12-Diethylbacteriochlorophyllide d; 12-Ethyl-8-propylbacteriochlorophyllide d; 12-Ethyl-8-isobutylbacteriochlorophyllide d; Geranylgeranyl bacteriochlorophyllide b; Nickel-sirohydrochlorin; Nickel-sirohydrochlorin a,c-diamide; 15,17(3)-Seco-F430-17(3)-acid; Bacteriochlorophyllide e; Biliverdin-IX-delta; Biliverdin-IX-beta; 5-Hydroxybenzimidazole; 12,18-Didecarboxysiroheme; Dihydro-heme d1; Heme d1; 5-Methoxybenzimidazole; 5-Methoxy-6-methylbenzimidazole

Modules complete in this genome:
Heme biosynthesis, plants and bacteria, glutamate => heme (M00121)

Related pathways:
Purine metabolism; Alanine, aspartate and glutamate metabolism; Glycine, serine and threonine metabolism; Riboflavin metabolism
